# Flagellar assembly - Edaphobacter paludis
KEGG pathway epl02040
Organism: Edaphobacter paludis (Prokaryotes > Bacteria > Acidobacteriota > Edaphobacter)
Projected from a reference pathway through KEGG orthologs, so not all of it need apply to this organism.
Only part of this genome's gene assignments is listed here.
Class: Cellular Processes > Cell motility

## Genes
  flgB (P4G45_05575): flagellar basal-body rod protein FlgB [K02387]
  flgC (P4G45_05580): flagellar basal-body rod protein FlgC [K02388]
  P4G45_05620: flagellar hook capping FlgD N-terminal domain-containing protein [K02389]
  flgG (P4G45_08545): flagellar basal-body rod protein FlgG [K02392]
  flgK (P4G45_08510): flagellar hook-associated protein 1 [K02396]
  flgM (P4G45_08520): negative regulator of flagellin synthesis FlgM [K02398]
  flhA (P4G45_05660): flagellar biosynthesis protein FlhA [K02400]
  fliD (P4G45_05750): flagellar hook-associated protein 2 [K02407]
  fliE (P4G45_05585): flagellar hook-basal body complex protein FliE [K02408]
  fliF (P4G45_05590): flagellar M-ring protein FliF [K02409]
  fliG (P4G45_05595): flagellar motor switch protein FliG [K02410]
  fliP (P4G45_05640): flagellar biosynthesis protein FliP [K02419]
  P4G45_05645: flagellar biosynthetic protein FliQ [K02420]
  fliS (P4G45_05755): flagellar secretion chaperone FliS [K02422]
  P4G45_05735: flagellar motor protein [K02556]
  P4G45_05730: flagellar motor protein MotB [K02557]
  rpoD (P4G45_16025): RNA polymerase primary sigma factor [K03086]
